Pathway: Aminoacyl-tRNA biosynthesis - Ciona intestinalis (yellow sea squirt)
KEGG pathway cin00970
Organism: Ciona intestinalis (yellow sea squirt) (Eukaryotes > Animals > other Chordates > Tunicates)
Derived from the reference map by orthology, which does not show that the pathway is active here.
Class: Genetic Information Processing > Translation

[Reactions]
* L-Tyrosine => L-Tyrosyl-tRNA(Tyr). ATP + L-Tyrosine + tRNA(Tyr) <=> AMP + Diphosphate + L-Tyrosyl-tRNA(Tyr) (R02918, EC 6.1.1.1). Catalysed by tyrosyl-tRNA synthetase: 100178583, 100185279.
* L-Alanine => L-Alanyl-tRNA. ATP + L-Alanine + tRNA(Ala) <=> AMP + Diphosphate + L-Alanyl-tRNA (R03038, EC 6.1.1.7). Catalysed by alanyl-tRNA synthetase: 100185883, 100187082.
* L-Arginine => L-Arginyl-tRNA(Arg). ATP + L-Arginine + tRNA(Arg) <=> AMP + Diphosphate + L-Arginyl-tRNA(Arg) (R03646, EC 6.1.1.19). Catalysed by arginyl-tRNA synthetase: 100177260, 100186943.
* L-Asparagine => L-Asparaginyl-tRNA(Asn). ATP + L-Asparagine + tRNA(Asn) <=> AMP + Diphosphate + L-Asparaginyl-tRNA(Asn) (R03648, EC 6.1.1.22). Catalysed by asparaginyl-tRNA synthetase: 100179750, 100184396.
* L-Asparaginyl-tRNA(Asn) => L-Aspartyl-tRNA(Asn). L-Asparaginyl-tRNA(Asn) + L-Glutamate + Orthophosphate + ADP <=> L-Aspartyl-tRNA(Asn) + L-Glutamine + ATP + H2O (R04212, EC 6.3.5.6). Catalysed by aspartyl-tRNA(Asn)/glutamyl-tRNA(Gln) amidotransferase subunit A: 100181022; aspartyl-tRNA(Asn)/glutamyl-tRNA(Gln) amidotransferase subunit B: 100180504; aspartyl-tRNA(Asn)/glutamyl-tRNA(Gln) amidotransferase subunit C: 100178904.
* L-Cysteine => L-Cysteinyl-tRNA(Cys). ATP + L-Cysteine + tRNA(Cys) <=> AMP + Diphosphate + L-Cysteinyl-tRNA(Cys) (R03650, EC 6.1.1.16). Catalysed by cysteinyl-tRNA synthetase: 100180063, 100180961.
* L-Glutamine => Glutaminyl-tRNA. ATP + L-Glutamine + tRNA(Gln) <=> AMP + Diphosphate + Glutaminyl-tRNA (R03652, EC 6.1.1.18). Catalysed by glutaminyl-tRNA synthetase: 100185430.
* Glutaminyl-tRNA => L-Glutamyl-tRNA(Gln). Glutaminyl-tRNA + L-Glutamate + Orthophosphate + ADP <=> L-Glutamyl-tRNA(Gln) + L-Glutamine + ATP + H2O (R03905, EC 6.3.5.7). Catalysed by aspartyl-tRNA(Asn)/glutamyl-tRNA(Gln) amidotransferase subunit A: 100181022; aspartyl-tRNA(Asn)/glutamyl-tRNA(Gln) amidotransferase subunit B: 100180504; aspartyl-tRNA(Asn)/glutamyl-tRNA(Gln) amidotransferase subunit C: 100178904.
* Glycine => Glycyl-tRNA(Gly). ATP + Glycine + tRNA(Gly) <=> AMP + Diphosphate + Glycyl-tRNA(Gly) (R03654, EC 6.1.1.14). Catalysed by glycyl-tRNA synthetase: 100185799.
* L-Histidine => L-Histidyl-tRNA(His). ATP + L-Histidine + tRNA(His) <=> AMP + Diphosphate + L-Histidyl-tRNA(His) (R03655, EC 6.1.1.21). Catalysed by histidyl-tRNA synthetase: 100185889.
* L-Isoleucine => L-Isoleucyl-tRNA(Ile). ATP + L-Isoleucine + tRNA(Ile) <=> AMP + Diphosphate + L-Isoleucyl-tRNA(Ile) (R03656, EC 6.1.1.5). Catalysed by isoleucyl-tRNA synthetase: 100175441, 100187404.
* L-Leucine => L-Leucyl-tRNA. ATP + L-Leucine + tRNA(Leu) <=> AMP + Diphosphate + L-Leucyl-tRNA (R03657, EC 6.1.1.4). Catalysed by leucyl-tRNA synthetase: 100179230, 100184323.
* L-Lysine => L-Lysyl-tRNA. ATP + L-Lysine + tRNA(Lys) <=> AMP + Diphosphate + L-Lysyl-tRNA (R03658, EC 6.1.1.6). Catalysed by lysyl-tRNA synthetase, class II: 100185662.
* L-Methionine => L-Methionyl-tRNA. ATP + L-Methionine + tRNA(Met) <=> AMP + Diphosphate + L-Methionyl-tRNA (R03659, EC 6.1.1.10). Catalysed by methionyl-tRNA synthetase: 100179125, 100182991.
* L-Methionyl-tRNA + 10-Formyltetrahydrofolate <=> Tetrahydrofolate + N-Formylmethionyl-tRNA (R03940, EC 2.1.2.9). Catalysed by methionyl-tRNA formyltransferase: 100179457.
* L-Phenylalanine => L-Phenylalanyl-tRNA(Phe). ATP + L-Phenylalanine + tRNA(Phe) <=> AMP + Diphosphate + L-Phenylalanyl-tRNA(Phe) (R03660, EC 6.1.1.20). Catalysed by phenylalanyl-tRNA synthetase alpha chain: zf(cchc)-15 (100170052), 100179100; phenylalanyl-tRNA synthetase beta chain: 100180735.
* L-Proline => L-Prolyl-tRNA(Pro). ATP + L-Proline + tRNA(Pro) <=> AMP + Diphosphate + L-Prolyl-tRNA(Pro) (R03661, EC 6.1.1.15). Catalysed by prolyl-tRNA synthetase: 104265518; bifunctional glutamyl/prolyl-tRNA synthetase: 100175114.
* L-Serine => L-Seryl-tRNA(Ser). ATP + L-Serine + tRNA(Ser) <=> AMP + Diphosphate + L-Seryl-tRNA(Ser) (R03662, EC 6.1.1.11). Catalysed by seryl-tRNA synthetase: 100181514, 100183239.
* L-Threonine => L-Threonyl-tRNA(Thr). ATP + L-Threonine + tRNA(Thr) <=> AMP + Diphosphate + L-Threonyl-tRNA(Thr) (R03663, EC 6.1.1.3). Catalysed by threonyl-tRNA synthetase: 100178842.
* L-Tryptophan => L-Tryptophanyl-tRNA(Trp). ATP + L-Tryptophan + tRNA(Trp) <=> AMP + Diphosphate + L-Tryptophanyl-tRNA(Trp) (R03664, EC 6.1.1.2). Catalysed by tryptophanyl-tRNA synthetase: 100175684, 100180832.
* L-Valine => L-Valyl-tRNA(Val). ATP + L-Valine + tRNA(Val) <=> AMP + Diphosphate + L-Valyl-tRNA(Val) (R03665, EC 6.1.1.9). Catalysed by valyl-tRNA synthetase: 100176170, 100180794.
* L-Aspartate => L-Aspartyl-tRNA(Asp). tRNA(Asp) + L-Aspartate + ATP <=> L-Aspartyl-tRNA(Asp) + Diphosphate + AMP (R05577, EC 6.1.1.12). Catalysed by aspartyl-tRNA synthetase: 100187179; aspartyl-tRNA synthetase: 100186203.
* L-Glutamate => L-Glutamyl-tRNA(Glu). tRNA(Glu) + L-Glutamate + ATP <=> L-Glutamyl-tRNA(Glu) + Diphosphate + AMP (R05578, EC 6.1.1.17). Catalysed by glutamyl-tRNA synthetase: 100175226; bifunctional glutamyl/prolyl-tRNA synthetase: 100175114.
* L-Serine => L-Seryl-tRNA(Sec). ATP + L-Serine + tRNA(Sec) <=> AMP + Diphosphate + L-Seryl-tRNA(Sec) (R08218, EC 6.1.1.11). Catalysed by seryl-tRNA synthetase: 100181514, 100183239.
* L-Seryl-tRNA(Sec) => O-Phosphoseryl-tRNA(Sec). L-Seryl-tRNA(Sec) + ATP <=> O-Phosphoseryl-tRNA(Sec) + ADP (R08223, EC 2.7.1.164). Catalysed by O-phosphoseryl-tRNA(Sec) kinase: 100177473.
* O-Phosphoseryl-tRNA(Sec) => L-Selenocysteinyl-tRNA(Sec). O-Phosphoseryl-tRNA(Sec) + Selenophosphoric acid + H2O <=> L-Selenocysteinyl-tRNA(Sec) + 2 Orthophosphate (R08224, EC 2.9.1.2). Catalysed by O-phospho-L-seryl-tRNASec:L-selenocysteinyl-tRNA synthase: 100178161.
